MapMan bin: Cytoskeleton organisation > plastid movement > actin stability factor (PMI1)
Species: Eucalyptus grandis
Database: MapMan bin assignment (PLAZA 5.0)
Identifier: 20.5.4
Parent bin: Cytoskeleton organisation > plastid movement

Genes assigned to this bin (1):
- LOC104450335 (protein PLASTID MOVEMENT IMPAIRED 1)
